Pathway: RNA polymerase - Marinomonas pontica
KEGG pathway mpon03020
Organism: Marinomonas pontica (Prokaryotes > Bacteria > other Gammaproteobacteria > Marinomonas)
The steps and any description are KEGG's general ones. This genome's genes are matched to them by orthology.
Only part of this genome's gene assignments is listed here.
Class: Genetic Information Processing > Transcription

[Genes]
* rpoA (MACH16_30090): DNA-directed RNA polymerase subunit alpha [K03040; EC 2.7.7.6]
* rpoB (MACH16_30400): DNA-directed RNA polymerase subunit beta [K03043; EC 2.7.7.6]
* rpoC (MACH16_30390): DNA-directed RNA polymerase subunit beta' [K03046; EC 2.7.7.6]
* rpoZ (MACH16_31490): DNA-directed RNA polymerase subunit omega [K03060; EC 2.7.7.6]
